# Redox homeostasis > enzymatic reactive oxygen scavenging > superoxide dismutase activities

Organism: Cucumis sativus L.
Source: MapMan bin assignment (PLAZA 5.0)

Redox homeostasis > enzymatic reactive oxygen scavenging > superoxide dismutase activities > iron superoxide dismutase (FSD) (2):
CsaV3_1G039270, CsaV3_4G004420

Redox homeostasis > enzymatic reactive oxygen scavenging > superoxide dismutase activities > manganese superoxide dismutase (MSD) (1):
CsaV3_1G004740

Redox homeostasis > enzymatic reactive oxygen scavenging > superoxide dismutase activities > copper/zinc superoxide dismutase (CSD) (4):
- CsaV3_1G039510
- CsaV3_4G013220
- CsaV3_6G014400
- CsaV3_2G004490

Redox homeostasis > enzymatic reactive oxygen scavenging > superoxide dismutase activities > copper chaperone (CCS) (1):
- CsaV3_3G003410

Identifier: 10.2.1
Parent bin: Redox homeostasis > enzymatic reactive oxygen scavenging
Child terms with annotated genes: Redox homeostasis > enzymatic reactive oxygen scavenging > superoxide dismutase activities > iron superoxide dismutase (FSD) (2); Redox homeostasis > enzymatic reactive oxygen scavenging > superoxide dismutase activities > manganese superoxide dismutase (MSD) (1); Redox homeostasis > enzymatic reactive oxygen scavenging > superoxide dismutase activities > copper/zinc superoxide dismutase (CSD) (4); Redox homeostasis > enzymatic reactive oxygen scavenging > superoxide dismutase activities > copper chaperone (CCS) (1)
